Organism: Weeksella virosa DSM 16922. Proteins placed by automatic annotation (unreviewed entries).

Sub-pathway: dUMP from dCTP (dUTP route)
Step 2 of 2: dUTP diphosphatase (EC 3.6.1.23). Genes: dut (Weevi_1146, F0P2L6)
  dUTP + H2O = dUMP + diphosphate + H(+) [RHEA:10248]

Pathway: dUMP biosynthesis (pyrimidine metabolism) in Weeksella virosa DSM 16922.
